# Fatty acid biosynthesis - Phytophthora sojae
KEGG pathway psoj00061
Organism: Phytophthora sojae (Eukaryotes > Protists > Stramenopiles > Oomycetes)
Projected from a reference pathway through KEGG orthologs, so not all of it need apply to this organism.
Class: Metabolism > Lipid metabolism

## Fatty acid biosynthesis, elongation (module M00083, complete in this genome)
(1) Acetyl-[acyl-carrier protein] + Malonyl-[acyl-carrier protein] => Acetoacetyl-[acp]. Acetyl-[acyl-carrier protein] + Malonyl-[acyl-carrier protein] <=> Acetoacetyl-[acp] + CO2 + Acyl-carrier protein (R04355, EC 2.3.1.179, 2.3.1.86). Catalysed by fatty acid synthase subunit alpha, fungi type: PHYSODRAFT_478148, PHYSODRAFT_556584; 3-oxoacyl-[acyl-carrier-protein] synthase II: PHYSODRAFT_351670, PHYSODRAFT_508261.
(2) Acetoacetyl-[acp] <=> (3R)-3-Hydroxybutanoyl-[acyl-carrier protein]. (3R)-3-Hydroxybutanoyl-[acyl-carrier protein] + NADP+ <=> Acetoacetyl-[acp] + NADPH + H+ (R04533, EC 2.3.1.86). Catalysed by fatty acid synthase subunit alpha, fungi type: PHYSODRAFT_478148, PHYSODRAFT_556584.
(3) (3R)-3-Hydroxybutanoyl-[acyl-carrier protein] <=> But-2-enoyl-[acyl-carrier protein]. (3R)-3-Hydroxybutanoyl-[acyl-carrier protein] <=> But-2-enoyl-[acyl-carrier protein] + H2O (R04428, EC 2.3.1.86, 4.2.1.-). Catalysed by fatty acid synthase subunit beta, fungi type: PHYSODRAFT_324166, PHYSODRAFT_341458; 3-hydroxyacyl-thioester dehydratase, animal type: PHYSODRAFT_480915.
(4) But-2-enoyl-[acyl-carrier protein] <=> Butyryl-[acp]. Butyryl-[acp] + NADP+ <=> But-2-enoyl-[acyl-carrier protein] + NADPH + H+ (R04430, EC 2.3.1.86, 1.3.1.-). Catalysed by fatty acid synthase subunit beta, fungi type: PHYSODRAFT_324166, PHYSODRAFT_341458; mitochondrial enoyl-[acyl-carrier protein] reductase / trans-2-enoyl-CoA reductase: PHYSODRAFT_545994.
(5) Butyryl-[acp] + Malonyl-[acyl-carrier protein] => 3-Oxohexanoyl-[acp]. Butyryl-[acp] + Malonyl-[acyl-carrier protein] <=> 3-Oxohexanoyl-[acp] + CO2 + Acyl-carrier protein (R04952, EC 2.3.1.179, 2.3.1.86). Catalysed by fatty acid synthase subunit alpha, fungi type: PHYSODRAFT_478148, PHYSODRAFT_556584; 3-oxoacyl-[acyl-carrier-protein] synthase II: PHYSODRAFT_351670, PHYSODRAFT_508261.
(6) 3-Oxohexanoyl-[acp] <=> (3R)-3-Hydroxyhexanoyl-[acyl-carrier protein]. (3R)-3-Hydroxyhexanoyl-[acyl-carrier protein] + NADP+ <=> 3-Oxohexanoyl-[acp] + NADPH + H+ (R04953, EC 2.3.1.86). Catalysed by fatty acid synthase subunit alpha, fungi type: PHYSODRAFT_478148, PHYSODRAFT_556584.
(7) (3R)-3-Hydroxyhexanoyl-[acyl-carrier protein] <=> trans-Hex-2-enoyl-[acp]. (3R)-3-Hydroxyhexanoyl-[acyl-carrier protein] <=> trans-Hex-2-enoyl-[acp] + H2O (R04954, EC 2.3.1.86, 4.2.1.-). Catalysed by fatty acid synthase subunit beta, fungi type: PHYSODRAFT_324166, PHYSODRAFT_341458; 3-hydroxyacyl-thioester dehydratase, animal type: PHYSODRAFT_480915.
(8) trans-Hex-2-enoyl-[acp] <=> Hexanoyl-[acp]. Hexanoyl-[acp] + NADP+ <=> trans-Hex-2-enoyl-[acp] + NADPH + H+ (R04956, EC 2.3.1.86, 1.3.1.-). Catalysed by fatty acid synthase subunit beta, fungi type: PHYSODRAFT_324166, PHYSODRAFT_341458; mitochondrial enoyl-[acyl-carrier protein] reductase / trans-2-enoyl-CoA reductase: PHYSODRAFT_545994.
(9) Hexanoyl-[acp] + Malonyl-[acyl-carrier protein] => 3-Oxooctanoyl-[acp]. Hexanoyl-[acp] + Malonyl-[acyl-carrier protein] <=> 3-Oxooctanoyl-[acp] + CO2 + Acyl-carrier protein (R04957, EC 2.3.1.179, 2.3.1.86). Catalysed by fatty acid synthase subunit alpha, fungi type: PHYSODRAFT_478148, PHYSODRAFT_556584; 3-oxoacyl-[acyl-carrier-protein] synthase II: PHYSODRAFT_351670, PHYSODRAFT_508261.
(10) 3-Oxooctanoyl-[acp] <=> (3R)-3-Hydroxyoctanoyl-[acyl-carrier protein]. (3R)-3-Hydroxyoctanoyl-[acyl-carrier protein] + NADP+ <=> 3-Oxooctanoyl-[acp] + NADPH + H+ (R04536, EC 2.3.1.86). Catalysed by fatty acid synthase subunit alpha, fungi type: PHYSODRAFT_478148, PHYSODRAFT_556584.
(11) (3R)-3-Hydroxyoctanoyl-[acyl-carrier protein] <=> trans-Oct-2-enoyl-[acp]. (3R)-3-Hydroxyoctanoyl-[acyl-carrier protein] <=> trans-Oct-2-enoyl-[acp] + H2O (R04537, EC 2.3.1.86, 4.2.1.-). Catalysed by fatty acid synthase subunit beta, fungi type: PHYSODRAFT_324166, PHYSODRAFT_341458; 3-hydroxyacyl-thioester dehydratase, animal type: PHYSODRAFT_480915.
(12) trans-Oct-2-enoyl-[acp] <=> Octanoyl-[acp]. Octanoyl-[acp] + NADP+ <=> trans-Oct-2-enoyl-[acp] + NADPH + H+ (R04959, EC 2.3.1.86, 1.3.1.-). Catalysed by fatty acid synthase subunit beta, fungi type: PHYSODRAFT_324166, PHYSODRAFT_341458; mitochondrial enoyl-[acyl-carrier protein] reductase / trans-2-enoyl-CoA reductase: PHYSODRAFT_545994.
(13) Octanoyl-[acp] + Malonyl-[acyl-carrier protein] => 3-Oxodecanoyl-[acp]. Octanoyl-[acp] + Malonyl-[acyl-carrier protein] <=> 3-Oxodecanoyl-[acp] + CO2 + Acyl-carrier protein (R04960, EC 2.3.1.179, 2.3.1.86). Catalysed by fatty acid synthase subunit alpha, fungi type: PHYSODRAFT_478148, PHYSODRAFT_556584; 3-oxoacyl-[acyl-carrier-protein] synthase II: PHYSODRAFT_351670, PHYSODRAFT_508261.
(14) 3-Oxodecanoyl-[acp] <=> (3R)-3-Hydroxydecanoyl-[acyl-carrier protein]. (3R)-3-Hydroxydecanoyl-[acyl-carrier protein] + NADP+ <=> 3-Oxodecanoyl-[acp] + NADPH (R04534, EC 2.3.1.86). Catalysed by fatty acid synthase subunit alpha, fungi type: PHYSODRAFT_478148, PHYSODRAFT_556584.
(15) (3R)-3-Hydroxydecanoyl-[acyl-carrier protein] <=> trans-Dec-2-enoyl-[acp]. (3R)-3-Hydroxydecanoyl-[acyl-carrier protein] <=> trans-Dec-2-enoyl-[acp] + H2O (R04535, EC 2.3.1.86, 4.2.1.-). Catalysed by fatty acid synthase subunit beta, fungi type: PHYSODRAFT_324166, PHYSODRAFT_341458; 3-hydroxyacyl-thioester dehydratase, animal type: PHYSODRAFT_480915.
(16) trans-Dec-2-enoyl-[acp] <=> Decanoyl-[acp]. Decanoyl-[acp] + NADP+ <=> trans-Dec-2-enoyl-[acp] + NADPH + H+ (R04962, EC 2.3.1.86, 1.3.1.-). Catalysed by fatty acid synthase subunit beta, fungi type: PHYSODRAFT_324166, PHYSODRAFT_341458; mitochondrial enoyl-[acyl-carrier protein] reductase / trans-2-enoyl-CoA reductase: PHYSODRAFT_545994.
(17) Decanoyl-[acp] + Malonyl-[acyl-carrier protein] => 3-Oxododecanoyl-[acp]. Decanoyl-[acp] + Malonyl-[acyl-carrier protein] <=> 3-Oxododecanoyl-[acp] + CO2 + Acyl-carrier protein (R04963, EC 2.3.1.179, 2.3.1.86). Catalysed by fatty acid synthase subunit alpha, fungi type: PHYSODRAFT_478148, PHYSODRAFT_556584; 3-oxoacyl-[acyl-carrier-protein] synthase II: PHYSODRAFT_351670, PHYSODRAFT_508261.
(18) 3-Oxododecanoyl-[acp] <=> (3R)-3-Hydroxydodecanoyl-[acyl-carrier protein]. (3R)-3-Hydroxydodecanoyl-[acyl-carrier protein] + NADP+ <=> 3-Oxododecanoyl-[acp] + NADPH + H+ (R04964, EC 2.3.1.86). Catalysed by fatty acid synthase subunit alpha, fungi type: PHYSODRAFT_478148, PHYSODRAFT_556584.
(19) (3R)-3-Hydroxydodecanoyl-[acyl-carrier protein] <=> trans-Dodec-2-enoyl-[acp]. (3R)-3-Hydroxydodecanoyl-[acyl-carrier protein] <=> trans-Dodec-2-enoyl-[acp] + H2O (R04965, EC 2.3.1.86, 4.2.1.-). Catalysed by fatty acid synthase subunit beta, fungi type: PHYSODRAFT_324166, PHYSODRAFT_341458; 3-hydroxyacyl-thioester dehydratase, animal type: PHYSODRAFT_480915.
(20) trans-Dodec-2-enoyl-[acp] <=> Dodecanoyl-[acyl-carrier protein]. Dodecanoyl-[acyl-carrier protein] + NADP+ <=> trans-Dodec-2-enoyl-[acp] + NADPH + H+ (R04725, EC 2.3.1.86, 1.3.1.-). Catalysed by fatty acid synthase subunit beta, fungi type: PHYSODRAFT_324166, PHYSODRAFT_341458; mitochondrial enoyl-[acyl-carrier protein] reductase / trans-2-enoyl-CoA reductase: PHYSODRAFT_545994.
(21) Dodecanoyl-[acyl-carrier protein] + Malonyl-[acyl-carrier protein] => 3-Oxotetradecanoyl-[acp]. Dodecanoyl-[acyl-carrier protein] + Malonyl-[acyl-carrier protein] <=> 3-Oxotetradecanoyl-[acp] + CO2 + Acyl-carrier protein (R04726, EC 2.3.1.179, 2.3.1.86). Catalysed by fatty acid synthase subunit alpha, fungi type: PHYSODRAFT_478148, PHYSODRAFT_556584; 3-oxoacyl-[acyl-carrier-protein] synthase II: PHYSODRAFT_351670, PHYSODRAFT_508261.
(22) 3-Oxotetradecanoyl-[acp] <=> (3R)-3-Hydroxytetradecanoyl-[acyl-carrier protein]. (3R)-3-Hydroxytetradecanoyl-[acyl-carrier protein] + NADP+ <=> 3-Oxotetradecanoyl-[acp] + NADPH + H+ (R04566, EC 2.3.1.86). Catalysed by fatty acid synthase subunit alpha, fungi type: PHYSODRAFT_478148, PHYSODRAFT_556584.
(23) (3R)-3-Hydroxytetradecanoyl-[acyl-carrier protein] <=> trans-Tetradec-2-enoyl-[acp]. (3R)-3-Hydroxytetradecanoyl-[acyl-carrier protein] <=> trans-Tetradec-2-enoyl-[acp] + H2O (R04568, EC 2.3.1.86, 4.2.1.-). Catalysed by fatty acid synthase subunit beta, fungi type: PHYSODRAFT_324166, PHYSODRAFT_341458; 3-hydroxyacyl-thioester dehydratase, animal type: PHYSODRAFT_480915.
(24) trans-Tetradec-2-enoyl-[acp] <=> Tetradecanoyl-[acp]. Tetradecanoyl-[acp] + NADP+ <=> trans-Tetradec-2-enoyl-[acp] + NADPH + H+ (R04967, EC 2.3.1.86, 1.3.1.-). Catalysed by fatty acid synthase subunit beta, fungi type: PHYSODRAFT_324166, PHYSODRAFT_341458; mitochondrial enoyl-[acyl-carrier protein] reductase / trans-2-enoyl-CoA reductase: PHYSODRAFT_545994.
(25) Tetradecanoyl-[acp] + Malonyl-[acyl-carrier protein] => 3-Oxohexadecanoyl-[acp]. Tetradecanoyl-[acp] + Malonyl-[acyl-carrier protein] <=> 3-Oxohexadecanoyl-[acp] + CO2 + Acyl-carrier protein (R04968, EC 2.3.1.179, 2.3.1.86). Catalysed by fatty acid synthase subunit alpha, fungi type: PHYSODRAFT_478148, PHYSODRAFT_556584; 3-oxoacyl-[acyl-carrier-protein] synthase II: PHYSODRAFT_351670, PHYSODRAFT_508261.
(26) 3-Oxohexadecanoyl-[acp] <=> (3R)-3-Hydroxypalmitoyl-[acyl-carrier protein]. (3R)-3-Hydroxypalmitoyl-[acyl-carrier protein] + NADP+ <=> 3-Oxohexadecanoyl-[acp] + NADPH + H+ (R04543, EC 2.3.1.86). Catalysed by fatty acid synthase subunit alpha, fungi type: PHYSODRAFT_478148, PHYSODRAFT_556584.
(27) (3R)-3-Hydroxypalmitoyl-[acyl-carrier protein] <=> trans-Hexadec-2-enoyl-[acp]. (3R)-3-Hydroxypalmitoyl-[acyl-carrier protein] <=> trans-Hexadec-2-enoyl-[acp] + H2O (R04544, EC 2.3.1.86, 4.2.1.-). Catalysed by fatty acid synthase subunit beta, fungi type: PHYSODRAFT_324166, PHYSODRAFT_341458; 3-hydroxyacyl-thioester dehydratase, animal type: PHYSODRAFT_480915.
(28) trans-Hexadec-2-enoyl-[acp] <=> Hexadecanoyl-[acp]. Hexadecanoyl-[acp] + NADP+ <=> trans-Hexadec-2-enoyl-[acp] + NADPH + H+ (R04970, EC 2.3.1.86, 1.3.1.-). Catalysed by fatty acid synthase subunit beta, fungi type: PHYSODRAFT_324166, PHYSODRAFT_341458; mitochondrial enoyl-[acyl-carrier protein] reductase / trans-2-enoyl-CoA reductase: PHYSODRAFT_545994.

## Fatty acid biosynthesis, initiation (module M00082, complete in this genome)
(1) Acetyl-CoA <=> Malonyl-CoA. ATP + Acetyl-CoA + HCO3- <=> ADP + Orthophosphate + Malonyl-CoA (R00742, EC 6.4.1.2). Catalysed by acetyl-CoA carboxylase / biotin carboxylase 1: PHYSODRAFT_254604.
(2) Malonyl-CoA => Malonyl-[acyl-carrier protein]. Malonyl-CoA + Acyl-carrier protein <=> CoA + Malonyl-[acyl-carrier protein] (R01626, EC 2.3.1.86). Catalysed by fatty acid synthase subunit beta, fungi type: PHYSODRAFT_324166, PHYSODRAFT_341458.
(3) From the substrate of step 1: Acetyl-CoA => Acetyl-[acyl-carrier protein]. Acetyl-CoA + Acyl-carrier protein <=> CoA + Acetyl-[acyl-carrier protein] (R01624, EC 2.3.1.86). Catalysed by fatty acid synthase subunit beta, fungi type: PHYSODRAFT_324166, PHYSODRAFT_341458.
(4) Acetyl-[acyl-carrier protein] + Malonyl-[acyl-carrier protein] => Acetoacetyl-[acp]. Reaction R04355 (PHYSODRAFT_478148, PHYSODRAFT_556584, PHYSODRAFT_351670, PHYSODRAFT_508261), as in step 1 of module M00083.

## Further reactions
  Hexadecanoic acid => Palmitoyl-CoA. ATP + Hexadecanoic acid + CoA <=> AMP + Palmitoyl-CoA + Diphosphate (R01280, EC 6.2.1.3). Catalysed by long-chain-fatty-acid---CoA ligase: PHYSODRAFT_256359, PHYSODRAFT_314611, PHYSODRAFT_318491, PHYSODRAFT_338780, PHYSODRAFT_350011, PHYSODRAFT_522340, PHYSODRAFT_539827; long-chain-fatty-acid---CoA ligase: PHYSODRAFT_355310, PHYSODRAFT_491045.
  Acyl-[acyl-carrier protein] + Malonyl-[acyl-carrier protein] => 3-Oxoacyl-[acyl-carrier protein]. Acyl-[acyl-carrier protein] + Malonyl-[acyl-carrier protein] <=> 3-Oxoacyl-[acyl-carrier protein] + CO2 + Acyl-carrier protein (R02768, EC 2.3.1.179). Catalysed by 3-oxoacyl-[acyl-carrier-protein] synthase II: PHYSODRAFT_351670, PHYSODRAFT_508261.
  (3R)-3-Hydroxyacyl-[acyl-carrier protein] <=> trans-2,3-Dehydroacyl-[acyl-carrier protein]. (3R)-3-Hydroxyacyl-[acyl-carrier protein] <=> trans-2,3-Dehydroacyl-[acyl-carrier protein] + H2O (R10208, EC 4.2.1.-). Catalysed by 3-hydroxyacyl-thioester dehydratase, animal type: PHYSODRAFT_480915.
  trans-2,3-Dehydroacyl-[acyl-carrier protein] <=> Acyl-[acyl-carrier protein]. Acyl-[acyl-carrier protein] + NADP+ <=> trans-2,3-Dehydroacyl-[acyl-carrier protein] + NADPH + H+ (R01404, EC 1.3.1.-). Catalysed by fatty acid synthase subunit beta, fungi type: PHYSODRAFT_324166, PHYSODRAFT_341458; mitochondrial enoyl-[acyl-carrier protein] reductase / trans-2-enoyl-CoA reductase: PHYSODRAFT_545994.
  Hexadecanoyl-[acp] + Malonyl-[acyl-carrier protein] => 3-Oxostearoyl-[acp]. Hexadecanoyl-[acp] + Malonyl-[acyl-carrier protein] <=> 3-Oxostearoyl-[acp] + Acyl-carrier protein + CO2 (R07762, EC 2.3.1.179). Catalysed by 3-oxoacyl-[acyl-carrier-protein] synthase II: PHYSODRAFT_351670, PHYSODRAFT_508261.
  Hexadecanoyl-[acp] => Palmitoyl-CoA. Hexadecanoyl-[acp] + CoA <=> Palmitoyl-CoA + Acyl-carrier protein (R10700, EC 2.3.1.86). Catalysed by fatty acid synthase subunit beta, fungi type: PHYSODRAFT_324166, PHYSODRAFT_341458.
  Long-chain fatty acid => Long-chain acyl-CoA. ATP + Long-chain fatty acid + CoA <=> AMP + Diphosphate + Long-chain acyl-CoA (R00390, EC 6.2.1.3). Catalysed by long-chain-fatty-acid---CoA ligase: PHYSODRAFT_256359, PHYSODRAFT_314611, PHYSODRAFT_318491, PHYSODRAFT_338780, PHYSODRAFT_350011, PHYSODRAFT_522340, PHYSODRAFT_539827; long-chain-fatty-acid---CoA ligase: PHYSODRAFT_355310, PHYSODRAFT_491045.
  Malonyl-CoA + Acetyl-CoA => Long-chain acyl-CoA. Acetyl-CoA + n Malonyl-CoA + 2n NADPH + 4n H+ <=> Long-chain acyl-CoA + n CoA + n CO2 + 2n NADP+ + n H2O (R05190, EC 2.3.1.86). Catalysed by fatty acid synthase subunit alpha, fungi type: PHYSODRAFT_478148, PHYSODRAFT_556584; fatty acid synthase subunit beta, fungi type: PHYSODRAFT_324166, PHYSODRAFT_341458.
  Malonate => Malonyl-CoA. ATP + Malonate + CoA <=> AMP + Diphosphate + Malonyl-CoA (R12300, EC 6.2.1.76, 6.2.1.-). Catalysed by malonyl-CoA/methylmalonyl-CoA synthetase: PHYSODRAFT_555724.

## Modules complete in this genome
  beta-Oxidation, acyl-CoA synthesis (M00086)
  Fatty acid biosynthesis, initiation (M00082)
  Fatty acid biosynthesis, elongation (M00083)
